Organism: Streptomyces xinghaiensis. Proteins placed by automatic annotation (unreviewed entries).

Member: phosphoenolpyruvate carboxykinase (GTP) (EC 4.1.1.32). Genes: pckG (SFRA_019340, A0A3R7FSF1)
  oxaloacetate + GTP = phosphoenolpyruvate + GDP + CO2 [RHEA:10388]
Member: fructose-bisphosphatase (EC 3.1.3.11). Genes: glpX (SFRA_019030, A0A3R7HD11)
  beta-D-fructose 1,6-bisphosphate + H2O = beta-D-fructose 6-phosphate + phosphate [RHEA:11064]
Member: pyruvate, water dikinase (EC 2.7.9.2). Genes: SFRA_016105 (A0A3M8FB37)
  pyruvate + ATP + H2O = phosphoenolpyruvate + AMP + phosphate + 2 H(+) [RHEA:11364]
Member: glucose-6-phosphate isomerase (EC 5.3.1.9). Genes: pgi (SFRA_003715, A0A3R7IZ29)
  alpha-D-glucose 6-phosphate = beta-D-fructose 6-phosphate [RHEA:11816]
Member: triose-phosphate isomerase (EC 5.3.1.1). Genes: tpiA (SFRA_003695, A0A420VAB3)
  D-glyceraldehyde 3-phosphate = dihydroxyacetone phosphate [RHEA:18585]

Pathway: gluconeogenesis (carbohydrate biosynthesis) in Streptomyces xinghaiensis.
